A KEGG organism pathway
Organism: Paracoccus jeotgali (Prokaryotes > Bacteria > Alphaproteobacteria > Paracoccus)
Projected from a reference pathway through KEGG orthologs, so not all of it need apply to this organism.

Interactions and regulation (reference wiring, genes placed by orthology)
  Orthophosphate is linked to the complex of CYR75_15185 [pstB] + pstA + pstC + CYR75_15200 [pstS] (relation type not given).
  Capsular polysaccharide is linked to the complex of CYR75_13900 [kpsM] + CYR75_13910 [kpsT]/CYR75_08880 [kpsT] + CYR75_13905 [kpsE]/CYR75_08885 [kpsE] (relation type not given).
  Spermidine/Putrescine is linked to the complex of CYR75_07225 [potA] + CYR75_07235 [potB] + CYR75_07230 [potC] + CYR75_08935 [potD] (relation type not given).
  Thiamine is linked to the complex of CYR75_09615 [thiQ] + CYR75_09610 [thiP] + tbpA (relation type not given).
  Fe3+ is linked to the complex of CYR75_06730 [afuC]/CYR75_04010 [afuC] + CYR75_06725 [afuB]/CYR75_04020 [afuB] + CYR75_06720 [afuA]/CYR75_04015 [afuA]/CYR75_14915 [afuA] (relation type not given).
  Molybdate is linked to the complex of modC + CYR75_06335 [modB] + modA (relation type not given).
  L-Amino acid is linked to the complex of CYR75_08000 [aapP] + CYR75_08005 [aapM] + CYR75_08010 [aapQ] + CYR75_08015 [aapJ] (relation type not given).
  Lipoprotein is linked to the complex of CYR75_01050 [lolD] + CYR75_01045 [lolC_E_F] (relation type not given).
  L-Arginine/L-Ornithine is linked to the complex of CYR75_15515 [aotP] + CYR75_15505 [aotQ] + CYR75_15500 [aotM] + CYR75_15510 [aotJ] (relation type not given).
  Lipopolysaccharide is linked to the complex of lptB + lptG + CYR75_10570 [lptF] (relation type not given).
  Heme is linked to the complex of ccmA + ccmB + CYR75_01950 [ccmC] (relation type not given).
  Betaine/Choline/L-Proline is linked to the complex of CYR75_00785 [proV]/CYR75_00025 [proV] + choW/CYR75_00790 [proW] + CYR75_00795 [proX]/CYR75_00035 [proX] (relation type not given).
  Betaine/Choline/L-Proline is linked to the complex of CYR75_10185 [opuA] + CYR75_10180 [opuBD]/CYR75_10190 [opuBD] + CYR75_10195 [opuC] (relation type not given).
  Hydroxyproline is linked to the complex of CYR75_12415 [lhpP] + CYR75_12410 [lhpM] + glnQ + CYR75_12405 [lhpN] (relation type not given).
  L-Valine/L-Leucine/L-Isoleucine is linked to the complex of livF group (livF, CYR75_01265 [livF], CYR75_15045 [livF], CYR75_10915 [livF], CYR75_02800 [livF], CYR75_15700 [livF], CYR75_03415 [livF]) + livG group (livG, CYR75_01245 [livG], CYR75_10285 [livG], CYR75_15040 [livG], CYR75_10920 [livG], CYR75_02805 [livG], CYR75_15695 [livG]) + CYR75_01255 [livM] group (CYR75_01255 [livM], CYR75_10290 [livM], CYR75_15055 [livM], CYR75_10925 [livM], CYR75_02785 [livM], CYR75_15690 [livM], CYR75_03425 [livM]) + CYR75_01250 [livH] group (CYR75_01250 [livH], CYR75_10295 [livH], CYR75_15050 [livH], CYR75_10930 [livH], CYR75_02790 [livH], CYR75_15685 [livH], CYR75_03430 [livH]) + CYR75_01260 [livK] group (CYR75_01260 [livK], CYR75_10300 [livK], CYR75_15025 [livK], CYR75_02810 [livK], CYR75_15680 [livK], CYR75_03435 [livK]) (relation type not given).
  D-Methionine is linked to the complex of CYR75_12450 [metN] + CYR75_12455 [metI] + CYR75_12460 [metQ] (relation type not given).
  Sucrose/Maltose/alpha,alpha-Trehalose is linked to the complex of CYR75_09740 [aglE] + CYR75_09720 [aglK] + CYR75_09730 [aglG] + CYR75_09735 [aglF] (relation type not given).
  Oligopeptide is linked to the complex of CYR75_06250 [oppF] + oppD + CYR75_06240 [oppC] + CYR75_06235 [oppB] + CYR75_06230 [oppA] (relation type not given).
  Dipeptide/Heme/5-Aminolevulinate is linked to the complex of dppF + dppD + CYR75_07920 [dppC] + CYR75_07925 [dppB] + CYR75_07930 [dppA] (relation type not given).
  Phospholipid is linked to the complex of CYR75_00710 [mlaF] + CYR75_00715 [mlaE] + CYR75_00705 [mlaD] (relation type not given).
  Adenosine/Inosine/Uridine is linked to the complex of CYR75_09685 [bmpA] + CYR75_09670 [nupC] + CYR75_09680 [nupA] + CYR75_09675 [nupB] (relation type not given).
  Zinc cation is linked to the complex of znuC + CYR75_08435 [znuB] + CYR75_08450 [znuA] (relation type not given).
  Fe2+/Manganese is linked to the complex of CYR75_12255 [sitB] + CYR75_12245 [sitD] + CYR75_12250 [sitC] + CYR75_12260 [sitA] (relation type not given).
  Biotin is linked to CYR75_07025 [bioY] (relation type not given).
  Biotin is linked to CYR75_07025 [bioY] (relation type not given).
  sn-Glycerol 3-phosphate is linked to the complex of ugpC + CYR75_09220 [ugpE] + CYR75_09215 [ugpA] + CYR75_09210 [ugpB] (relation type not given).
  Glycerol is linked to the complex of CYR75_12550 [glpS] + CYR75_12535 [glpQ] + CYR75_12540 [glpP] + CYR75_12525 [glpV] + CYR75_12545 [glpT] (relation type not given).

Genes
  modA (CYR75_06330): molybdate ABC transporter substrate-binding protein [K02020]
  CYR75_06335: molybdate ABC transporter permease subunit [K02018]
  modC (CYR75_06340): molybdenum ABC transporter ATP-binding protein [K02017; EC 7.3.2.5]
  CYR75_06720: ABC transporter substrate-binding protein [K02012]
  CYR75_04015: iron ABC transporter substrate-binding protein [K02012]
  CYR75_14915: ABC transporter substrate-binding protein [K02012]
  CYR75_06725: ABC transporter permease [K02011]
  CYR75_04020: iron ABC transporter permease [K02011]
  CYR75_06730: polyamine ABC transporter ATP-binding protein [K02010; EC 7.2.2.7]
  CYR75_04010: ABC transporter ATP-binding protein [K02010; EC 7.2.2.7]
  tbpA (CYR75_09605): thiamine ABC transporter substrate-binding protein [K02064]
  CYR75_09610: thiamine/thiamine pyrophosphate ABC transporter permease ThiP [K02063]
  CYR75_09615: thiamine ABC transporter ATP-binding protein [K02062; EC 7.6.2.15]
  CYR75_08935: polyamine ABC transporter substrate-binding protein [K11069]
  CYR75_07230: spermidine/putrescine ABC transporter [K11070]
  CYR75_07235: ABC transporter permease [K11071]
  CYR75_07225: Fe3+/spermidine/putrescine ABC transporter ATP-binding protein [K11072; EC 7.6.2.11]
  CYR75_00795: proline/glycine betaine ABC transporter substrate-binding protein ProX [K02002]
  CYR75_00035: glycine/betaine ABC transporter substrate-binding protein [K02002]
  CYR75_00790: glycine/betaine ABC transporter permease [K02001]
  choW (CYR75_00030): choline ABC transporter permease subunit [K02001]
  CYR75_00785: glycine/betaine ABC transporter ATP-binding protein [K02000; EC 7.6.2.9]
  CYR75_00025: choline ABC transporter ATP-binding protein [K02000; EC 7.6.2.9]
  CYR75_10195: ABC transporter substrate-binding protein [K05845]
  CYR75_10180: ABC transporter [K05846]
  CYR75_10190: ABC transporter permease [K05846]
  CYR75_10185: amino acid ABC transporter ATP-binding protein [K05847; EC 7.6.2.9]
  CYR75_09740: alpha-glucoside ABC transporter substrate-binding protein [K10232]
  CYR75_09735: alpha-glucoside ABC transporter permease [K10233]
  CYR75_09730: ABC transporter permease [K10234]
  CYR75_09720: ABC transporter ATP-binding protein [K10235]
  CYR75_00705: MCE family protein [K02067]
  CYR75_00715: ABC transporter permease [K02066]
  CYR75_00710: ABC transporter ATP-binding protein [K02065]
  CYR75_09685: BMP family ABC transporter substrate-binding protein [K07335]
  CYR75_09675: sugar ABC transporter permease [K23535]
  CYR75_09670: sugar ABC transporter permease [K23536]
  CYR75_09680: heme ABC transporter ATP-binding protein [K23537]
  CYR75_12525: ABC transporter substrate-binding protein [K17321]
  CYR75_12540: ABC transporter permease [K17322]
  CYR75_12535: sugar ABC transporter permease [K17323]
  CYR75_12550: ABC transporter ATP-binding protein [K17324]
  CYR75_12545: ABC transporter ATP-binding protein [K17325]
  CYR75_09210: sn-glycerol-3-phosphate ABC transporter substrate-binding protein UgpB [K05813]
  CYR75_09215: sn-glycerol-3-phosphate ABC transporter permease UgpA [K05814]
  CYR75_09220: sn-glycerol-3-phosphate ABC transporter permease UgpE [K05815]
  ugpC (CYR75_09225): sn-glycerol-3-phosphate ABC transporter ATP-binding protein UgpC [K05816; EC 7.6.2.10]
  CYR75_15200: phosphonate ABC transporter substrate-binding protein [K02040]
  pstC (CYR75_15195): phosphate ABC transporter permease subunit PstC [K02037]
  pstA (CYR75_15190): phosphate ABC transporter, permease protein PstA [K02038]
  CYR75_15185: phosphate ABC transporter ATP-binding protein [K02036; EC 7.3.2.1]
  CYR75_08015: amino acid ABC transporter substrate-binding protein [K09969]
  CYR75_08010: amino acid ABC transporter permease [K09970]
  CYR75_08005: amino acid ABC transporter permease [K09971]
  CYR75_08000: ABC transporter ATP-binding protein [K09972; EC 7.4.2.1]
  CYR75_15510: hypothetical protein [K10022]
  CYR75_15500: amino acid ABC transporter permease [K10023]
  CYR75_15505: amino acid ABC transporter permease [K10024]
  CYR75_15515: histidine/lysine/arginine/ornithine ABC transporter ATP-binding protein [K10025; EC 7.4.2.1]
  CYR75_12415: amino acid ABC transporter substrate-binding protein [K23061]
  CYR75_12410: ABC transporter permease [K23062]
  CYR75_12405: amino acid ABC transporter [K23063]
  glnQ (CYR75_12400): glutamine ABC transporter ATP-binding protein [K23064; EC 7.4.2.1]
  CYR75_01260: ABC transporter permease [K01999]
  CYR75_10300: ABC transporter substrate-binding protein [K01999]
  CYR75_15025: ABC transporter permease [K01999]
  CYR75_02810: branched-chain amino acid ABC transporter substrate-binding protein [K01999]
  CYR75_15680: branched-chain amino acid ABC transporter substrate-binding protein [K01999]
  CYR75_03435: ABC transporter substrate-binding protein [K01999]
  CYR75_01250: branched-chain amino acid ABC transporter permease [K01997]
  CYR75_10295: branched-chain amino acid ABC transporter permease [K01997]
  CYR75_15050: branched-chain amino acid ABC transporter permease [K01997]
  CYR75_10930: branched-chain amino acid ABC transporter permease [K01997]
  CYR75_02790: branched-chain amino acid ABC transporter permease [K01997]
  CYR75_15685: branched-chain amino acid ABC transporter permease [K01997]
  CYR75_03430: branched-chain amino acid ABC transporter permease [K01997]
  CYR75_01255: branched-chain amino acid ABC transporter permease [K01998]
  CYR75_10290: branched-chain amino acid ABC transporter permease [K01998]
  CYR75_15055: branched-chain amino acid ABC transporter permease [K01998]
  CYR75_10925: branched-chain amino acid ABC transporter permease [K01998]
  CYR75_02785: branched-chain amino acid ABC transporter permease [K01998]
  CYR75_15690: branched-chain amino acid ABC transporter permease [K01998]
  CYR75_03425: branched-chain amino acid ABC transporter permease [K01998]
  CYR75_01245: ABC transporter ATP-binding protein [K01995]
  CYR75_10285: ABC transporter ATP-binding protein [K01995]
  CYR75_15040: ABC transporter ATP-binding protein [K01995]
  CYR75_10920: ABC transporter ATP-binding protein [K01995]
  CYR75_02805: ABC transporter ATP-binding protein [K01995]
  CYR75_15695: ABC transporter ATP-binding protein [K01995]
  livG (CYR75_03420): high-affinity branched-chain amino acid ABC transporter ATP-binding protein LivG [K01995]
  CYR75_01265: ABC transporter ATP-binding protein [K01996]
  livF (CYR75_10280): branched-chain amino acid ABC transporter ATP-binding protein [K01996]
  CYR75_15045: ABC transporter ATP-binding protein [K01996]
  CYR75_10915: ABC transporter ATP-binding protein [K01996]
  CYR75_02800: ABC transporter ATP-binding protein [K01996]
  CYR75_15700: ABC transporter ATP-binding protein [K01996]
  CYR75_03415: ABC transporter ATP-binding protein [K01996]
  CYR75_12460: metal ABC transporter substrate-binding protein [K02073]
  CYR75_12455: DL-methionine transporter permease subunit [K02072]
  CYR75_12450: methionine ABC transporter ATP-binding protein [K02071]
  CYR75_06230: oligopeptide ABC transporter substrate-binding protein OppA [K15580]
  CYR75_06235: oligopeptide ABC transporter permease OppB [K15581]
  CYR75_06240: peptide ABC transporter permease [K15582]
  oppD (CYR75_06245): ABC transporter ATP-binding protein [K15583]
  CYR75_06250: oligopeptide ABC transporter ATP-binding protein OppF [K10823]
  CYR75_07930: ABC transporter substrate-binding protein [K12368]
  CYR75_07925: peptide ABC transporter permease [K12369]
  CYR75_07920: dipeptide ABC transporter permease DppC [K12370]
  dppD (CYR75_07915): dipeptide ABC transporter ATP-binding protein DppD [K12371]
  dppF (CYR75_07910): dipeptide ABC transporter ATP-binding protein [K12372]
  CYR75_06850: ABC transporter substrate-binding protein [K13893]
  CYR75_06845: microcin ABC transporter permease [K13894]
  CYR75_06840: peptide ABC transporter permease [K13895]
  CYR75_06835: microcin ABC transporter ATP-binding protein [K13896]
  CYR75_08450: zinc ABC transporter substrate-binding protein [K09815]
  CYR75_08435: hypothetical protein [K09816]
  znuC (CYR75_08440): zinc ABC transporter ATP-binding protein ZnuC [K09817; EC 7.2.2.20]
  CYR75_12260: iron ABC transporter substrate-binding protein [K11604]
  CYR75_12250: hypothetical protein [K11605]
  CYR75_12245: hypothetical protein [K11606]
  CYR75_12255: manganese/iron transporter ATP-binding protein [K11607]
  CYR75_07025: biotin transporter BioY [K03523]
  CYR75_13905: sugar transporter [K10107]
  CYR75_08885: capsule biosynthesis protein [K10107]
  CYR75_13900: sugar ABC transporter permease [K09688]
  CYR75_13910: ABC transporter ATP-binding protein [K09689; EC 7.6.2.12]
  CYR75_08880: ABC transporter [K09689; EC 7.6.2.12]
  CYR75_01045: lipoprotein-releasing system transmembrane subunit LolC [K09808]
  CYR75_01050: ABC transporter [K09810; EC 7.6.2.-]
  CYR75_01950: transcriptional regulator [K02195]
  ccmB (CYR75_01945): heme exporter protein CcmB [K02194]
  ccmA (CYR75_01940): heme ABC exporter ATP-binding protein CcmA [K02193; EC 7.6.2.5]
  CYR75_10570: LPS export ABC transporter permease LptF [K07091]
  lptG (CYR75_10575): LPS export ABC transporter permease LptG [K11720]
  lptB (CYR75_14710): LPS export ABC transporter ATP-binding protein [K06861; EC 7.5.2.5]
  CYR75_14565: hypothetical protein [K19341]
  CYR75_14570: ABC transporter ATP-binding protein [K19340]
  CYR75_10705: cell division protein FtsX [K09811]
  CYR75_10700: cell division protein FtsE [K09812]
  CYR75_03255: ABC transporter ATP-binding protein [K11085; EC 7.5.2.6]
  CYR75_02080: multidrug ABC transporter ATP-binding protein [K18893]
  CYR75_01525: type I secretion system permease/ATPase [K12536]
  CYR75_14615: type I secretion system permease/ATPase [K12536]

Name of this pathway: ABC transporters - Paracoccus jeotgali
KEGG pathway paru02010
Class: Environmental Information Processing > Membrane transport
